Pyruvate fermentation in Staphylococcus argenteus

Class: Fermentation. Proteins placed by automatic annotation (unreviewed entries).

Sub-pathway: formate from pyruvate
Step 1 of 1: formate C-acetyltransferase (EC 2.3.1.54). Genes: pflB (BN1326_30084, A0A7U7JSC2)
  formate + acetyl-CoA = pyruvate + CoA [RHEA:11844]
